Organism: Ananas comosus
Source: MapMan bin assignment (PLAZA 5.0)

Genes assigned to this bin (1):
- LOC109708381 (chromatin structure-remodeling complex protein BSH)

MapMan bin: Chromatin organisation > nucleosome remodeling > SWI/SNF chromatin remodeling complexes > core modules > component BSH
Identifier: 12.4.1.1.5
Parent bin: Chromatin organisation > nucleosome remodeling > SWI/SNF chromatin remodeling complexes > core modules
